Organism: Geobacillus genomosp. 3. Proteins placed by automatic annotation (unreviewed entries).

Member: cytochrome-c oxidase (EC 7.1.1.9). Genes: M493_05505 (S5YXI5)
  4 Fe(II)-[cytochrome c] + O2 + 8 H(+)(in) = 4 Fe(III)-[cytochrome c] + 2 H2O + 4 H(+)(out) [RHEA:11436]
Member: cytochrome-c oxidase (EC 7.1.1.9). Genes: M493_18165 (S5Z480)
  4 Fe(II)-[cytochrome c] + O2 + 8 H(+)(in) = 4 Fe(III)-[cytochrome c] + 2 H2O + 4 H(+)(out) [RHEA:11436]
  2 a quinol + O2 = 2 a quinone + 2 H2O [RHEA:55376]

Pathway: oxidative phosphorylation (energy metabolism) in Geobacillus genomosp. 3.
